Organism: Tarenaya hassleriana
Source: MapMan bin assignment (PLAZA 5.0)

Genes assigned to this bin (1):
- THA.LOC104821064

MapMan bin: Photosynthesis > photophosphorylation > chlororespiration > NADH dehydrogenase-like (NDH) complex > lumen subcomplex L > component PnsL3/PQL2
Identifier: 1.1.8.1.4.3
Parent bin: Photosynthesis > photophosphorylation > chlororespiration > NADH dehydrogenase-like (NDH) complex > lumen subcomplex L
